Ribosome 50S subunit in Candidatus Velamenicoccus archaeovorus LiM

Genome GCF_004102945.1 (Other_Bacteria); 31 of 33 orthologous groups present.

- RplA, Ribosomal protein L1 (COG0081): BU251_RS02985 (WP_128699418.1, 227 aa)
- RplB, Ribosomal protein L2 (COG0090): BU251_RS03050 (WP_128699429.1, 278 aa)
- RplC, Ribosomal protein L3 (COG0087): BU251_RS03035 (WP_164908839.1, 212 aa)
- RplD, Ribosomal protein L4 (COG0088): BU251_RS03040 (WP_128699427.1, 215 aa)
- RplE, Ribosomal protein L5 (COG0094): BU251_RS03095 (WP_128699438.1, 190 aa)
- RplF, Ribosomal protein L6P/L9E (COG0097): BU251_RS03110 (WP_128699441.1, 179 aa)
- RplI, Ribosomal protein L9 (COG0359): BU251_RS00625 (WP_128698985.1, 148 aa)
- RplJ, Ribosomal protein L10 (COG0244): BU251_RS02990 (WP_164908838.1, 176 aa)
- RplK, Ribosomal protein L11 (COG0080): BU251_RS02980 (WP_128699417.1, 141 aa)
- RplL, Ribosomal protein L7/L12 (COG0222): BU251_RS02995 (WP_128699420.1, 128 aa)
- RplM, Ribosomal protein L13 (COG0102): BU251_RS05265 (WP_128700968.1, 146 aa)
- RplN, Ribosomal protein L14 (COG0093): BU251_RS03085 (WP_128699436.1, 122 aa)
- RplO, Ribosomal protein L15 (COG0200): BU251_RS03125 (WP_128699444.1, 149 aa)
- RplP, Ribosomal protein L16/L10AE (COG0197): BU251_RS03070 (WP_128699433.1, 139 aa)
- RplQ, Ribosomal protein L17 (COG0203): BU251_RS03175 (WP_128699454.1, 186 aa)
- RplR, Ribosomal protein L18 (COG0256): BU251_RS03115 (WP_128699442.1, 119 aa)
- RplS, Ribosomal protein L19 (COG0335): BU251_RS01215 (WP_128699088.1, 119 aa)
- RplT, Ribosomal protein L20 (COG0292): BU251_RS09265 (WP_128700899.1, 119 aa)
- RplU, Ribosomal protein L21 (COG0261): BU251_RS05470 (WP_128699983.1, 102 aa)
- RplV, Ribosomal protein L22 (COG0091): BU251_RS03060 (WP_128699431.1, 137 aa)
- RplW, Ribosomal protein L23 (COG0089): BU251_RS03045 (WP_128699428.1, 92 aa)
- RplX, Ribosomal protein L24 (COG0198): BU251_RS03090 (WP_128699437.1, 104 aa)
- RplY, Ribosomal protein L25 (general stress protein Ctc) (COG1825): BU251_RS00600 (WP_128698981.1, 230 aa)
- RpmB, Ribosomal protein L28 (COG0227): BU251_RS05875 (WP_128700128.1, 77 aa)
- RpmC, Ribosomal protein L29 (COG0255): BU251_RS03075 (WP_128699434.1, 67 aa)
- RpmE, Ribosomal protein L31 (COG0254): BU251_RS01285 (WP_128699100.1, 67 aa)
- RpmF, Ribosomal protein L32 (COG0333): BU251_RS05335 (WP_128699939.1, 73 aa)
- RpmG, Ribosomal protein L33 (COG0267): BU251_RS02960 (WP_128699414.1, 49 aa)
- RpmH, Ribosomal protein L34 (COG0230): BU251_RS09360 (WP_128700915.1, 45 aa)
- RpmI, Ribosomal protein L35 (COG0291): BU251_RS09270 (WP_128700900.1, 63 aa)
- RpmJ, Ribosomal protein L36 (COG0257): BU251_RS03150 (WP_128699449.1, 37 aa)
Not found in this genome: RpmA (COG0211), RpmD (COG1841)
